Gluconeogenesis in Tissierella pigra

Class: Carbohydrate biosynthesis. Proteins placed by automatic annotation (unreviewed entries).

Member: triose-phosphate isomerase (EC 5.3.1.1). Genes: tpiA (FYJ83_12310, A0A6N7Y0J7)
  D-glyceraldehyde 3-phosphate = dihydroxyacetone phosphate [RHEA:18585]
Member: phosphoenolpyruvate carboxykinase (ATP) (EC 4.1.1.49). Genes: FYJ83_04590 (A0A6N7XW87)
  oxaloacetate + ATP = phosphoenolpyruvate + ADP + CO2 [RHEA:18617]
Member: L-serine ammonia-lyase (EC 4.3.1.17). Genes: sdaAB (FYJ83_15265, A0A6N7XL66)
  L-serine = pyruvate + NH4(+) [RHEA:19169]
Member: pyruvate carboxylase (EC 6.4.1.1). Genes: FYJ83_17795 (A0A6N7Y360)
  hydrogencarbonate + pyruvate + ATP = oxaloacetate + ADP + phosphate + H(+) [RHEA:20844]
